L-proline biosynthesis in Sphingomonas aracearum

Class: Amino-acid biosynthesis. Proteins placed by automatic annotation (unreviewed entries).

Sub-pathway: L-glutamate 5-semialdehyde from L-glutamate
Step 1 of 2: glutamate 5-kinase (EC 2.7.2.11). Genes: proB (DVW87_02770, A0A369W3K1)
  L-glutamate + ATP = L-glutamyl 5-phosphate + ADP [RHEA:14877]
Step 2 of 2: glutamate-5-semialdehyde dehydrogenase (EC 1.2.1.41). Genes: proA (DVW87_14360, A0A369VU88)
  L-glutamate 5-semialdehyde + phosphate + NADP(+) = L-glutamyl 5-phosphate + NADPH + H(+) [RHEA:19541]

Sub-pathway: L-proline from L-glutamate 5-semialdehyde
Step 1 of 1: pyrroline-5-carboxylate reductase (EC 1.5.1.2). Genes: proC (DVW87_02180, A0A369VW18)
  L-proline + NADP(+) = (S)-1-pyrroline-5-carboxylate + NADPH + 2 H(+) [RHEA:14109]
  L-proline + NAD(+) = (S)-1-pyrroline-5-carboxylate + NADH + 2 H(+) [RHEA:14105]
